A KEGG organism pathway
Organism: Arsenophonus apicola ArsBeeUS (Prokaryotes > Bacteria > Enterobacteria > Arsenophonus)
The steps and any description are KEGG's general ones. This genome's genes are matched to them by orthology.
Only part of this genome's gene assignments is listed here.

Genes
  LDL57_14895: peptidylprolyl isomerase [K03767; EC 5.2.1.8]

Name of this pathway: Viral life cycle - HIV-1 - Arsenophonus apicola ArsBeeUS
KEGG pathway aet03250
Class: Genetic Information Processing > Information processing in viruses
